Pyridoxal 5'-phosphate salvage in Sphingobacterium phlebotomi

Class: Cofactor metabolism. Proteins placed by automatic annotation (unreviewed entries).

Sub-pathway: pyridoxal 5'-phosphate from pyridoxine 5'-phosphate
Step 1 of 1: pyridoxal 5'-phosphate synthase (EC 1.4.3.5). Genes: pdxH (FXV77_09025, A0A5D4HAV5)
  pyridoxine 5'-phosphate + O2 = pyridoxal 5'-phosphate + H2O2 [RHEA:15149]
  pyridoxamine 5'-phosphate + O2 + H2O = pyridoxal 5'-phosphate + H2O2 + NH4(+) [RHEA:15817]
